One subsystem of AGORA2 Acinetobacter lwoffii SH145, a genome-scale metabolic model of Acinetobacter lwoffii SH145, version 2.01: 3 reactions and 4 genes.

1. Sucrose:sucrose 1F-beta-D-fructosyltransferase
   2 Sucrose <-> 1F-beta-D-Fructosylsucrose + D-glucose  (cytosol)
   Genes: HMPREF0017_RS11740 or pncB

2. alpha,alpha-trehalose-phosphate synthase (UDP-forming), EC 2.4.1.15
   D-Glucose 6-phosphate + UDPglucose -> H+ + alpha,alpha-Trehalose 6-phosphate + UDP  (cytosol)
   Genes: HMPREF0017_RS04720

3. trehalose-phosphatase, EC 3.1.3.12
   H2O + alpha,alpha-Trehalose 6-phosphate -> phosphate + Trehalose  (cytosol)
   Genes: HMPREF0017_RS04725

Genes: HMPREF0017_RS11740, pncB, HMPREF0017_RS04725, HMPREF0017_RS04720

Subsystem: Starch and sucrose metabolism